FAD biosynthesis in Mycobacterium dioxanotrophicus

Class: Cofactor biosynthesis. Proteins placed by automatic annotation (unreviewed entries).

Sub-pathway: FAD from FMN
Step 1 of 1: FAD synthase (EC 2.7.7.2); riboflavin kinase (EC 2.7.1.26). Genes: BTO20_22430 (A0A1Y0C796)
  FMN + ATP + H(+) = FAD + diphosphate [RHEA:17237]
  riboflavin + ATP = FMN + ADP + H(+) [RHEA:14357]
